Biotin biosynthesis in Cylindrospermopsis curvispora GIHE-G1

Class: Cofactor biosynthesis. Proteins placed by automatic annotation (unreviewed entries).

Sub-pathway: biotin from 7,8-diaminononanoate
Step 1 of 2: dethiobiotin synthase (EC 6.3.3.3). Genes: bioD (IAR63_12090, A0A7H0EXX3)
  (7R,8S)-7,8-diammoniononanoate + CO2 + ATP = (4R,5S)-dethiobiotin + ADP + phosphate + 3 H(+) [RHEA:15805]
  (7R,8S)-8-amino-7-(carboxyamino)nonanoate + ATP = (4R,5S)-dethiobiotin + ADP + phosphate + H(+) [RHEA:63684]
Step 2 of 2: biotin synthase (EC 2.8.1.6). Genes: bioB (IAR63_08575, A0A7H0F4N8)
  (4R,5S)-dethiobiotin + (sulfur carrier)-SH + 2 reduced [2Fe-2S]-[ferredoxin] + 2 S-adenosyl-L-methionine = (sulfur carrier)-H + biotin + 2 5'-deoxyadenosine + 2 L-methionine + 2 oxidized [2Fe-2S]-[ferredoxin] [RHEA:22060]

Not placed at a step:
Member: 8-amino-7-oxononanoate synthase (EC 2.3.1.47). Genes: bioF (IAR63_10315, A0A7H0EX10)
  6-carboxyhexanoyl-[ACP] + L-alanine + H(+) = (8S)-8-amino-7-oxononanoate + holo-[ACP] + CO2 [RHEA:42288]
Member: 8-amino-7-oxononanoate carboxylating dehydrogenase (EC 2.6.1.121). Genes: bioU (IAR63_11295, A0A7H0F5B7)
  (8S)-8-amino-7-oxononanoate + L-lysyl-[protein] + NADH + H(+) = N(6)-[(2S,3R)-2-amino-8-carboxyoctan-3-yl]-L-lysyl-[protein] + NAD(+) + H2O [RHEA:63672]
  N(6)-[(2S,3R)-2-amino-8-carboxyoctan-3-yl]-L-lysyl-[protein] + CO2 + NADP(+) + H2O = (7R,8S)-8-amino-7-(carboxyamino)nonanoate + (S)-2-amino-6-oxohexanoyl-[protein] + NADPH + 3 H(+) [RHEA:63668]
  N(6)-[(2S,3R)-2-amino-8-carboxyoctan-3-yl]-L-lysyl-[protein] + CO2 + NAD(+) + H2O = (7R,8S)-8-amino-7-(carboxyamino)nonanoate + (S)-2-amino-6-oxohexanoyl-[protein] + NADH + 3 H(+) [RHEA:63676]
  (8S)-8-amino-7-oxononanoate + L-lysyl-[protein] + CO2 = (7R,8S)-8-amino-7-(carboxyamino)nonanoate + (S)-2-amino-6-oxohexanoyl-[protein] + 2 H(+) [RHEA:63660]
  (8S)-8-amino-7-oxononanoate + L-lysyl-[protein] + NADPH + H(+) = N(6)-[(2S,3R)-2-amino-8-carboxyoctan-3-yl]-L-lysyl-[protein] + NADP(+) + H2O [RHEA:63664]
